One subsystem of AGORA2 Coprococcus sp HPP0074, a genome-scale metabolic model of Coprococcus sp HPP0074, version 2.01: 11 reactions and 13 genes.

1. adenylsuccinate lyase, EC 4.3.2.2
   N6-(1,2-Dicarboxyethyl)-AMP <=> AMP + Fumarate  (cytosol)
   Genes: HMPREF1215_RS01905 or HMPREF1215_RS06625

2. adenylosuccinate lyase, EC 4.3.2.2
   (S)-2-[5-Amino-1-(5-phospho-D-ribosyl)imidazole-4-carboxamido]succinate <=> 5-Amino-1-(5-Phospho-D-ribosyl)imidazole-4-carboxamide + Fumarate  (cytosol)
   Genes: HMPREF1215_RS06625 or HMPREF1215_RS01905

3. Phosphoribosylaminoimidazolecarboxamide Formyltransferase, EC 2.1.2.3
   10-Formyltetrahydrofolate + 5-Amino-1-(5-Phospho-D-ribosyl)imidazole-4-carboxamide <=> 5-Formamido-1-(5-phospho-D-ribosyl)imidazole-4-carboxamide + 5,6,7,8-Tetrahydrofolate  (cytosol)
   Genes: HMPREF1215_RS13265 and HMPREF1215_RS13265

4. IMP Cyclohydrolase, EC 2.1.2.3, 3.5.4.10
   H2O + IMP <=> 5-Formamido-1-(5-phospho-D-ribosyl)imidazole-4-carboxamide  (cytosol)
   Genes: HMPREF1215_RS13265 and HMPREF1215_RS13265

5. Glutamine Phosphoribosyldiphosphate Amidotransferase, EC 2.4.2.14
   L-glutamine + H2O + 5-Phospho-alpha-D-ribose 1-diphosphate => L-glutamate + Diphosphate + 5-Phospho-beta-D-ribosylamine  (cytosol)
   Genes: HMPREF1215_RS07565 or HMPREF1215_RS06600

6. phosphoribosylglycinamide synthetase, EC 6.3.4.13
   ATP + Glycine + 5-Phospho-beta-D-ribosylamine => ADP + N1-(5-Phospho-D-ribosyl)glycinamide + H+ + phosphate  (cytosol)
   Genes: HMPREF1215_RS12725

7. phosphoribosylglycinamide formyltransferase, irreversible, EC 2.1.2.2
   10-Formyltetrahydrofolate + N1-(5-Phospho-D-ribosyl)glycinamide => N2-Formyl-N1-(5-phospho-D-ribosyl)glycinamide + H+ + 5,6,7,8-Tetrahydrofolate  (cytosol)
   Genes: HMPREF1215_RS12730

8. Phosphoribosylformylglycinamidine Synthase, EC 6.3.5.3
   ATP + N2-Formyl-N1-(5-phospho-D-ribosyl)glycinamide + L-glutamine + H2O => ADP + 2-(Formamido)-N1-(5-phospho-D-ribosyl)acetamidine + L-glutamate + H+ + phosphate  (cytosol)
   Genes: HMPREF1215_RS05825 and HMPREF1215_RS05825 and unknown gene

9. phosphoribosylaminoimidazole synthase, EC 6.3.3.1
   ATP + 2-(Formamido)-N1-(5-phospho-D-ribosyl)acetamidine => ADP + 5-amino-1-(5-phospho-D-ribosyl)imidazole + 2 H+ + phosphate  (cytosol)
   Genes: HMPREF1215_RS12735

10. Phosphoribosylaminoimidazole carboxylase, EC 4.1.1.21
   5-amino-1-(5-phospho-D-ribosyl)imidazole + ATP + Bicarbonate => 5-amino-1-(5-phospho-D-ribosyl)imidazole-4-carboxylate + ADP + H+ + phosphate  (cytosol)
   Genes: unknown gene and HMPREF1215_RS12740

11. phosphoribosylaminoimidazolesuccinocarboxamide synthase, EC 6.3.2.6
   5-amino-1-(5-phospho-D-ribosyl)imidazole-4-carboxylate + L-aspartate + ATP => (S)-2-[5-Amino-1-(5-phospho-D-ribosyl)imidazole-4-carboxamido]succinate + ADP + H+ + phosphate  (cytosol)
   Genes: HMPREF1215_RS06630 or HMPREF1215_RS10735 or HMPREF1215_RS01900

Genes: HMPREF1215_RS01905, HMPREF1215_RS06625, HMPREF1215_RS13265, HMPREF1215_RS12740, HMPREF1215_RS12730, HMPREF1215_RS07565, HMPREF1215_RS06600, HMPREF1215_RS12725, HMPREF1215_RS12735, HMPREF1215_RS06630, HMPREF1215_RS10735, HMPREF1215_RS01900, HMPREF1215_RS05825

Subsystem: Purine synthesis